Inorganic nutrients metabolism

Organism: Marchantia polymorpha
Source: Plant Reactome R-MPO-5368291; GO: metabolic process (GO:0008152)

Inferred computationally, by protein orthology, from the curated rice pathway; names of forms and residue numbers follow that pathway's proteins.

Parent pathway: Metabolism and regulation
Child pathways:
- Ammonia assimilation cycle
- Cyanate degradation
- Nitrate assimilation
- Sulfate activation for sulfonation
- Thiosulfate disproportionation III (rhodanese)
- Response to iron deficiency

Participating genes (sub-pathways included) (28): Mp1g03980, Mp1g25420, Mp2g01400, Mp2g10580, Mp2g10860, Mp2g16940, Mp3g08980, Mp3g09300_L1, Mp3g09300_L2, Mp3g09300_L3, Mp3g09300_R1, Mp3g09300_R2, Mp3g09300_R3, Mp3g15120, Mp3g18890, Mp4g02900, Mp4g15260, Mp5g08570, Mp5g20970, Mp6g07320, Mp6g15560, Mp7g08040, Mp7g09820, Mp7g09850, Mp7g11150, Mp7g13720, Mp8g01230, Mp8g03230